CDP-diacylglycerol biosynthesis in Sulfurirhabdus autotrophica

Class: Phospholipid metabolism. Proteins placed by automatic annotation (unreviewed entries).

Sub-pathway: CDP-diacylglycerol from sn-glycerol 3-phosphate
Step 3 of 3: phosphatidate cytidylyltransferase (EC 2.7.7.41). Genes: EDC63_101148 (A0A4R3YE45)
  a 1,2-diacyl-sn-glycero-3-phosphate + CTP + H(+) = a CDP-1,2-diacyl-sn-glycerol + diphosphate [RHEA:16229]
